Selenocysteinyl-tRNA(Sec) biosynthesis in Emergencia timonensis

Class: Aminoacyl-tRNA biosynthesis. Proteins placed by automatic annotation (unreviewed entries).

Sub-pathway: L-seryl-tRNA(Sec) from L-serine and tRNA(Sec)
Step 1 of 1: serine--tRNA ligase (EC 6.1.1.11). Genes: serS (DW099_12830, A0A415E1R8)
  tRNA(Ser) + L-serine + ATP = L-seryl-tRNA(Ser) + AMP + diphosphate + H(+) [RHEA:12292]
  tRNA(Sec) + L-serine + ATP = L-seryl-tRNA(Sec) + AMP + diphosphate + H(+) [RHEA:42580]
